Adenosylcobalamin biosynthesis in Orrella dioscoreae

Class: Cofactor biosynthesis. Proteins placed by automatic annotation (unreviewed entries).

Sub-pathway: precorrin-2 from uroporphyrinogen III
Step 1 of 1: uroporphyrinogen-III C-methyltransferase (EC 2.1.1.107); precorrin-2 dehydrogenase (EC 1.3.1.76); sirohydrochlorin ferrochelatase (EC 4.99.1.4). Genes: cysG (ODI_R3329, A0A1C3K436)
  uroporphyrinogen III + 2 S-adenosyl-L-methionine = precorrin-2 + 2 S-adenosyl-L-homocysteine + H(+) [RHEA:32459]
  precorrin-2 + NAD(+) = sirohydrochlorin + NADH + 2 H(+) [RHEA:15613]
  siroheme + 2 H(+) = sirohydrochlorin + Fe(2+) [RHEA:24360]
